Organism: Spirosoma endbachense. Proteins placed by automatic annotation (unreviewed entries).

Sub-pathway: D-ribose 5-phosphate from beta-D-ribopyranose
Step 2 of 2: ribokinase (EC 2.7.1.15). Genes: rbsK (GJR95_22725, A0A6P1VZA2)
  D-ribose + ATP = D-ribose 5-phosphate + ADP + H(+) [RHEA:13697]

Pathway: D-ribose degradation (carbohydrate metabolism) in Spirosoma endbachense.
